CDP-diacylglycerol biosynthesis in Lotus japonicus

Class: Phospholipid metabolism. Proteins placed by automatic annotation (unreviewed entries).

Sub-pathway: CDP-diacylglycerol from sn-glycerol 3-phosphate
Step 2 of 3: 1-acylglycerol-3-phosphate O-acyltransferase (EC 2.3.1.51). Genes: I3T9G6
  a 1-acyl-sn-glycero-3-phosphate + an acyl-CoA = a 1,2-diacyl-sn-glycero-3-phosphate + CoA [RHEA:19709]
